2838238.5 (emmamglass/PATHGENN): Pentose and glucuronate interconversions
Organism: Leptospira sp. mild_001
5 reactions and 6 genes.
The model file names no subsystems; reactions are grouped by the subsystem or pathway that their identifiers have in BiGG, VMH, KEGG or MetaCyc, so a group may be only a fragment of its pathway.
Gene identifiers with a prefix, such as sbu:SpiBuddy_3010, appear to be sequence matches in KEGG and can belong to other species.

1. D-Altronate:NAD+ 3-oxidoreductase, EC 1.1.1.58
   D-Altronate + NAD ⇌ D-Tagaturonate + NADH + H+  (cytosol)
   Genes: sbu:SpiBuddy_3010

2. 2,5-dioxopentanoate:NADP+ 5-oxidoreductase, EC 1.2.1.26, 1.2.1.3
   2,5-Dioxopentanoate + H2O + NADP ⇌ NADPH + 2-Oxoglutarate + 2 H+  (cytosol)
   Genes: lil:LA_0869 or sld:T261_0279

3. CTP:D-ribitol-5-phosphate cytidylyltransferase, EC 2.7.7.40
   Ribitol 5-phosphate + CTP ⇌ CDP-ribitol + PPi  (cytosol)
   Genes: lis:LIL_10996

4. GALU, EC 2.7.7.9
   UTP + Glucose-1-phosphate ⇌ PPi + UDP-glucose  (cytosol)
   Genes: lis:LIL_20213

5. 2-Dehydro-3-deoxy-D-gluconate:NAD+ 5-oxidoreductase, EC 1.1.1.125, 1.1.1.127
   2-keto-3-deoxygluconate + NAD ⇌ 2,5-Diketo-3-deoxy-D-gluconate + NADH + H+  (cytosol)
   Genes: vba:IMCC26134_10125